IMP biosynthesis via de novo pathway in Aspergillus nidulans FGSC A4

Class: Purine metabolism. Proteins placed by automatic annotation (unreviewed entries).

Sub-pathway: 5-amino-1-(5-phospho-D-ribosyl)imidazole from N(2)-formyl-N(1)-(5-phospho-D-ribosyl)glycinamide
Step 1 of 2: phosphoribosylformylglycinamidine synthase (EC 6.3.5.3). Genes: ANIA_08121 (Q5AUA9)
  N(2)-formyl-N(1)-(5-phospho-beta-D-ribosyl)glycinamide + L-glutamine + ATP + H2O = 2-formamido-N(1)-(5-O-phospho-beta-D-ribosyl)acetamidine + L-glutamate + ADP + phosphate + H(+) [RHEA:17129]
Step 2 of 2: phosphoribosylformylglycinamidine cyclo-ligase (EC 6.3.3.1); phosphoribosylamine--glycine ligase (EC 6.3.4.13). Genes: ANIA_06541 (C8V0S2)
  2-formamido-N(1)-(5-O-phospho-beta-D-ribosyl)acetamidine + ATP = 5-amino-1-(5-phospho-beta-D-ribosyl)imidazole + ADP + phosphate + H(+) [RHEA:23032]
  5-phospho-beta-D-ribosylamine + glycine + ATP = N(1)-(5-phospho-beta-D-ribosyl)glycinamide + ADP + phosphate + H(+) [RHEA:17453]

Sub-pathway: 5-amino-1-(5-phospho-D-ribosyl)imidazole-4-carboxylate from 5-amino-1-(5-phospho-D-ribosyl)imidazole (carboxylase route)
Step 1 of 1: phosphoribosylaminoimidazole carboxylase (EC 4.1.1.21). Genes: ANIA_03626 (C8V449)
  5-amino-1-(5-phospho-D-ribosyl)imidazole-4-carboxylate + H(+) = 5-amino-1-(5-phospho-beta-D-ribosyl)imidazole + CO2 [RHEA:10792]

Sub-pathway: 5-amino-1-(5-phospho-D-ribosyl)imidazole-4-carboxamide from 5-amino-1-(5-phospho-D-ribosyl)imidazole-4-carboxylate
Step 2 of 2: adenylosuccinate lyase (EC 4.3.2.2). Genes: ANIA_06209 (Q5AZS1)
  N(6)-(1,2-dicarboxyethyl)-AMP = fumarate + AMP [RHEA:16853]
  (2S)-2-[5-amino-1-(5-phospho-beta-D-ribosyl)imidazole-4-carboxamido]succinate = 5-amino-1-(5-phospho-beta-D-ribosyl)imidazole-4-carboxamide + fumarate [RHEA:23920]

Sub-pathway: IMP from 5-formamido-1-(5-phospho-D-ribosyl)imidazole-4-carboxamide
Step 1 of 1: IMP cyclohydrolase (EC 3.5.4.10); phosphoribosylaminoimidazolecarboxamide formyltransferase (EC 2.1.2.3). Genes: ANIA_04464 (C8V8H7)
  IMP + H2O = 5-formamido-1-(5-phospho-D-ribosyl)imidazole-4-carboxamide [RHEA:18445]
  (6R)-10-formyltetrahydrofolate + 5-amino-1-(5-phospho-beta-D-ribosyl)imidazole-4-carboxamide = 5-formamido-1-(5-phospho-D-ribosyl)imidazole-4-carboxamide + (6S)-5,6,7,8-tetrahydrofolate [RHEA:22192]

Sub-pathway: N(1)-(5-phospho-D-ribosyl)glycinamide from 5-phospho-alpha-D-ribose 1-diphosphate
Step 1 of 2: amidophosphoribosyltransferase (EC 2.4.2.14). Genes: ANIA_10837 (C8V1C3)
  5-phospho-beta-D-ribosylamine + L-glutamate + diphosphate = 5-phospho-alpha-D-ribose 1-diphosphate + L-glutamine + H2O [RHEA:14905]

Not placed at a step:
Other members. Genes: ANIA_04739 (Q5B3Z1)
